A KEGG organism pathway
Organism: Cytobacillus kochii (Prokaryotes > Bacteria > Bacilli > Cytobacillus)
Derived from the reference map by orthology, which does not show that the pathway is active here.

Reactions:
* 3-Oxo-OPC8-CoA => OPC6-CoA. OPC6-CoA + Acetyl-CoA <=> CoA + 3-Oxo-OPC8-CoA (R07891, EC 2.3.1.16). Catalysed by acetyl-CoA acyltransferase: CKF48_14540, CKF48_20310.
* 3-Oxo-OPC6-CoA => OPC4-CoA. OPC4-CoA + Acetyl-CoA <=> CoA + 3-Oxo-OPC6-CoA (R07895, EC 2.3.1.16). Catalysed by acetyl-CoA acyltransferase: CKF48_14540, CKF48_20310.
* 3-Oxo-OPC4-CoA => (+)-7-Isojasmonic acid CoA. (+)-7-Isojasmonic acid CoA + Acetyl-CoA <=> CoA + 3-Oxo-OPC4-CoA (R07899, EC 2.3.1.16). Catalysed by acetyl-CoA acyltransferase: CKF48_14540, CKF48_20310.

The pathway described above: alpha-Linolenic acid metabolism - Cytobacillus kochii
KEGG pathway bko00592
Class: Metabolism > Lipid metabolism
